MapMan bin: Protein biosynthesis > ribosome biogenesis > rRNA biosynthesis > rRNA processing factor (APUM23)
Species: Beta vulgaris
Database: MapMan bin assignment (PLAZA 5.0)
Identifier: 17.1.1.3
Parent bin: Protein biosynthesis > ribosome biogenesis > rRNA biosynthesis

Genes assigned to this bin (1):
- EL10Ac7g16496
